Lipoprotein biosynthesis (diacylglyceryl transfer) in Streptomyces violaceus subsp. violarus

Class: Protein modification. Proteins placed by automatic annotation (unreviewed entries).

Member: phosphatidylglycerol--prolipoprotein diacylglyceryl transferase (EC 2.5.1.145). Genes: lgt (FHS41_005884, A0A7W5F435)
  L-cysteinyl-[prolipoprotein] + a 1,2-diacyl-sn-glycero-3-phospho-(1'-sn-glycerol) = an S-1,2-diacyl-sn-glyceryl-L-cysteinyl-[prolipoprotein] + sn-glycerol 1-phosphate + H(+) [RHEA:56712]
